Pathway: hypercholesterolemia pathway
Species: Canis lupus familiaris
Database: Rat Genome Database Pathway Ontology annotations
Description: A condition resulting from alterations in the various aspects of cholesterol metabolism or transport along with environmental or other diseases related aspects and manifesting in high levels of circulating cholesterol.
Identifier: PW:0001933
Synonyms: hypercholesterolemia disease pathway
Parent terms: is a lipid metabolism disease pathway
Evidence codes: ISO sequence orthology

Genes annotated directly: ISO from SMPDB (22):
SC5D, LIPA, GGPS1, CYP51A1, EBP, HSD17B7, MVK, DHCR24, MSMO1, SOAT1, FDPS, SQLE, HMGCR, HMGCS1, PMVK, FDFT1, NSDHL, LSS, IDI1, TM7SF2, MVD, ACAT2
